L-asparagine biosynthesis in Neolamprologus brichardi

Class: Amino-acid biosynthesis. Proteins placed by automatic annotation (unreviewed entries).

Sub-pathway: L-asparagine from L-aspartate (L-Gln route)
Step 1 of 1: asparagine synthase (glutamine-hydrolyzing) (EC 6.3.5.4). Genes: ENSNBRG00000019230.1 (A0A3Q4N2E6)
  L-aspartate + L-glutamine + ATP + H2O = L-asparagine + L-glutamate + AMP + diphosphate + H(+) [RHEA:12228]
